A KEGG organism pathway
Organism: Ornithinimicrobium sp. INDO-MA30-4 (Prokaryotes > Bacteria > Actinomycetota > Ornithinimicrobium)
Genes are placed on KEGG's reference pathway by orthology. The organism may not use every step.
Only part of this genome's gene assignments is listed here.

## Reactions
  Enzyme N6-(dihydrolipoyl)lysine => Enzyme N6-(lipoyl)lysine. Enzyme N6-(dihydrolipoyl)lysine + NAD+ <=> Enzyme N6-(lipoyl)lysine + NADH + H+ (R07618, EC 1.8.1.4). Catalysed by dihydrolipoyl dehydrogenase: lpdA (L0A91_06055).

This pathway is Propanoate metabolism - Ornithinimicrobium sp. INDO-MA30-4.
KEGG pathway ord00640
Class: Metabolism > Carbohydrate metabolism
